A KEGG organism pathway
Organism: Methanogenium organophilum (Prokaryotes > Archaea > Methanobacteriota > Methanogenium)
The steps and any description are KEGG's general ones. This genome's genes are matched to them by orthology.

Reaction sequence 1
1) IMP => N6-(1,2-Dicarboxyethyl)-AMP. GTP + IMP + L-Aspartate <=> GDP + Orthophosphate + N6-(1,2-Dicarboxyethyl)-AMP (R01135, EC 6.3.4.4). Catalysed by adenylosuccinate synthase: OU421_06065.
2) N6-(1,2-Dicarboxyethyl)-AMP => AMP. N6-(1,2-Dicarboxyethyl)-AMP <=> Fumarate + AMP (R01083, EC 4.3.2.2). Catalysed by adenylosuccinate lyase: purB (OU421_09405).
3) AMP <=> ADP. ATP + AMP <=> 2 ADP (R00127, EC 2.7.4.3). Catalysed by adenylate kinase: OU421_03090; adenylate kinase: OU421_04130.
4) ADP <=> ATP. ATP + NDP <=> ADP + Nucleoside triphosphate (R00331, EC 2.7.4.6). Catalysed by nucleoside-diphosphate kinase: ndk (OU421_09155).

Reaction sequence 2 (genes listed for only part of it)
1) 5-Phospho-alpha-D-ribose 1-diphosphate + L-Glutamine => 5-Phosphoribosylamine. 5-Phosphoribosylamine + Diphosphate + L-Glutamate <=> L-Glutamine + 5-Phospho-alpha-D-ribose 1-diphosphate + H2O (R01072, EC 2.4.2.14). Catalysed by amidophosphoribosyltransferase: purF (OU421_05720).
2) 5-Phosphoribosylamine => 5'-Phosphoribosylglycinamide. ATP + 5-Phosphoribosylamine + Glycine <=> ADP + Orthophosphate + 5'-Phosphoribosylglycinamide (R04144, EC 6.3.4.13). Catalysed by phosphoribosylamine---glycine ligase: purD (OU421_10840).
3) 5'-Phosphoribosylglycinamide => 5'-Phosphoribosyl-N-formylglycinamide. 10-Formyltetrahydrofolate + 5'-Phosphoribosylglycinamide <=> Tetrahydrofolate + 5'-Phosphoribosyl-N-formylglycinamide (R04325, EC 2.1.2.2). Catalysed by phosphoribosylglycinamide formyltransferase 1: purN (OU421_09850).
4) 5'-Phosphoribosyl-N-formylglycinamide => 2-(Formamido)-N1-(5'-phosphoribosyl)acetamidine. ATP + 5'-Phosphoribosyl-N-formylglycinamide + L-Glutamine + H2O <=> ADP + Orthophosphate + 2-(Formamido)-N1-(5'-phosphoribosyl)acetamidine + L-Glutamate (R04463, EC 6.3.5.3). Catalysed by phosphoribosylformylglycinamidine synthase subunit PurS: purS (OU421_00065); phosphoribosylformylglycinamidine synthase subunit PurQ / glutaminase: purQ (OU421_00060); phosphoribosylformylglycinamidine synthase subunit PurL: purL (OU421_07300).
5) 2-(Formamido)-N1-(5'-phosphoribosyl)acetamidine => Aminoimidazole ribotide. ATP + 2-(Formamido)-N1-(5'-phosphoribosyl)acetamidine <=> ADP + Orthophosphate + Aminoimidazole ribotide (R04208, EC 6.3.3.1). Catalysed by phosphoribosylformylglycinamidine cyclo-ligase: purM (OU421_05750).
6) Aminoimidazole ribotide => 5-Carboxyamino-1-(5-phospho-D-ribosyl)imidazole. Reaction R07404. No gene is listed for this step.
7) 5-Carboxyamino-1-(5-phospho-D-ribosyl)imidazole <=> 1-(5-Phospho-D-ribosyl)-5-amino-4-imidazolecarboxylate (R07405, EC 5.4.99.18). Catalysed by 5-(carboxyamino)imidazole ribonucleotide mutase: OU421_06690.
8) 1-(5-Phospho-D-ribosyl)-5-amino-4-imidazolecarboxylate <=> 1-(5'-Phosphoribosyl)-5-amino-4-(N-succinocarboxamide)-imidazole. ATP + 1-(5-Phospho-D-ribosyl)-5-amino-4-imidazolecarboxylate + L-Aspartate <=> ADP + Orthophosphate + 1-(5'-Phosphoribosyl)-5-amino-4-(N-succinocarboxamide)-imidazole (R04591, EC 6.3.2.6). Catalysed by phosphoribosylaminoimidazole-succinocarboxamide synthase: OU421_00070.
9) 1-(5'-Phosphoribosyl)-5-amino-4-(N-succinocarboxamide)-imidazole <=> 1-(5'-Phosphoribosyl)-5-amino-4-imidazolecarboxamide. 1-(5'-Phosphoribosyl)-5-amino-4-(N-succinocarboxamide)-imidazole <=> Fumarate + 1-(5'-Phosphoribosyl)-5-amino-4-imidazolecarboxamide (R04559, EC 4.3.2.2). Catalysed by adenylosuccinate lyase: purB.
10) 1-(5'-Phosphoribosyl)-5-amino-4-imidazolecarboxamide => 1-(5'-Phosphoribosyl)-5-formamido-4-imidazolecarboxamide. 10-Formyltetrahydrofolate + 1-(5'-Phosphoribosyl)-5-amino-4-imidazolecarboxamide <=> Tetrahydrofolate + 1-(5'-Phosphoribosyl)-5-formamido-4-imidazolecarboxamide (R04560, EC 2.1.2.3). Catalysed by phosphoribosylaminoimidazolecarboxamide formyltransferase / IMP cyclohydrolase: purH (OU421_11210).
11) 1-(5'-Phosphoribosyl)-5-formamido-4-imidazolecarboxamide <=> IMP. IMP + H2O <=> 1-(5'-Phosphoribosyl)-5-formamido-4-imidazolecarboxamide (R01127, EC 3.5.4.10). Catalysed by phosphoribosylaminoimidazolecarboxamide formyltransferase / IMP cyclohydrolase: purH.

Reaction sequence 3 (genes listed for only part of it)
1) IMP => Xanthosine 5'-phosphate. IMP + NAD+ + H2O <=> Xanthosine 5'-phosphate + NADH + H+ (R01130, EC 1.1.1.205). Catalysed by IMP dehydrogenase: guaB (OU421_01645).
2) Xanthosine 5'-phosphate => GMP. ATP + Xanthosine 5'-phosphate + Ammonia <=> AMP + Diphosphate + GMP (R01230, EC 6.3.5.2). Catalysed by GMP synthase (glutamine-hydrolysing): guaA (OU421_04115), OU421_09070. Alternatively: ATP + Xanthosine 5'-phosphate + L-Glutamine + H2O <=> AMP + Diphosphate + GMP + L-Glutamate (R01231, EC 6.3.5.2). Catalysed by GMP synthase (glutamine-hydrolysing): guaA, OU421_09070.
3) GMP <=> GDP. Reaction R00332. No gene is listed for this step.
4) GDP <=> GTP. ATP + GDP <=> ADP + GTP (R00330, EC 2.7.4.6). Catalysed by nucleoside-diphosphate kinase: ndk.

Reaction sequence 4
1) ADP => dADP. dADP + Thioredoxin disulfide + H2O <=> Thioredoxin + ADP (R02017, EC 1.17.4.1). Catalysed by ribonucleoside-diphosphate reductase alpha chain: OU421_05460, OU421_05500.
2) dADP <=> dATP. ATP + dADP <=> ADP + dATP (R01137, EC 2.7.4.6). Catalysed by nucleoside-diphosphate kinase: ndk.
3) New starting compound: GDP => dGDP. dGDP + Thioredoxin disulfide + H2O <=> GDP + Thioredoxin (R02019, EC 1.17.4.1). Catalysed by ribonucleoside-diphosphate reductase alpha chain: OU421_05460, OU421_05500.
4) dGDP <=> dGTP. ATP + dGDP <=> ADP + dGTP (R01857, EC 2.7.4.6). Catalysed by nucleoside-diphosphate kinase: ndk.
5) New starting compound: CDP => dCDP. dCDP + Thioredoxin disulfide + H2O <=> Thioredoxin + CDP (R02024, EC 1.17.4.1). Catalysed by ribonucleoside-diphosphate reductase alpha chain: OU421_05460, OU421_05500.
6) dCDP => dCTP. ATP + dCDP <=> ADP + dCTP (R02326, EC 2.7.4.6). Catalysed by nucleoside-diphosphate kinase: ndk.
7) New starting compound: UDP => dUDP. dUDP + Thioredoxin disulfide + H2O <=> Thioredoxin + UDP (R02018, EC 1.17.4.1). Catalysed by ribonucleoside-diphosphate reductase alpha chain: OU421_05460, OU421_05500.
8) dUDP => dUTP. ATP + dUDP <=> ADP + dUTP (R02331, EC 2.7.4.6). Catalysed by nucleoside-diphosphate kinase: ndk.

Further reactions
  IMP => Inosine. IMP + H2O <=> Inosine + Orthophosphate (R01126, EC 3.1.3.5). Catalysed by 5'/3'-nucleotidase: surE (OU421_01770).
  AMP => Adenosine. AMP + H2O <=> Adenosine + Orthophosphate (R00183, EC 3.1.3.5). Catalysed by 5'/3'-nucleotidase: surE.
  GMP => Guanosine. GMP + H2O <=> Guanosine + Orthophosphate (R01227, EC 3.1.3.5). Catalysed by 5'/3'-nucleotidase: surE.
  D-Ribose 5-phosphate => 5-Phospho-alpha-D-ribose 1-diphosphate. ATP + D-Ribose 5-phosphate <=> AMP + 5-Phospho-alpha-D-ribose 1-diphosphate (R01049, EC 2.7.6.1). Catalysed by ribose-phosphate pyrophosphokinase: OU421_05145.
  1-(5'-Phosphoribosyl)-5-amino-4-imidazolecarboxamide <=> 5-Amino-4-imidazolecarboxyamide. 1-(5'-Phosphoribosyl)-5-amino-4-imidazolecarboxamide + Diphosphate <=> 5-Amino-4-imidazolecarboxyamide + 5-Phospho-alpha-D-ribose 1-diphosphate (R04378, EC 2.4.2.7). Catalysed by adenine phosphoribosyltransferase: hpt (OU421_03835).
  Adenine => Hypoxanthine. Adenine + H2O <=> Hypoxanthine + Ammonia (R01244, EC 3.5.4.2). Catalysed by adenine deaminase: ade (OU421_01120).
  dAMP <=> dADP. ATP + dAMP <=> ADP + dADP (R01547, EC 2.7.4.3). Catalysed by adenylate kinase: OU421_03090; adenylate kinase: OU421_04130.
  dAMP <=> Deoxyadenosine. dAMP + H2O <=> Deoxyadenosine + Orthophosphate (R02088, EC 3.1.3.5). Catalysed by 5'/3'-nucleotidase: surE.
  AMP <=> Adenine. AMP + Diphosphate <=> Adenine + 5-Phospho-alpha-D-ribose 1-diphosphate (R00190, EC 2.4.2.7). Catalysed by adenine phosphoribosyltransferase: hpt.
  AMP => Adenine. AMP + Orthophosphate <=> Adenine + D-Ribose 1,5-bisphosphate (R10836, EC 2.4.2.57). Catalysed by AMP phosphorylase: OU421_03255.
  Inosine <=> IMP. ATP + Inosine <=> ADP + IMP (R01131, EC 2.7.1.73). Catalysed by nucleoside kinase: OU421_02870.
  Xanthosine 5'-phosphate => Xanthosine. Xanthosine 5'-phosphate + H2O <=> Xanthosine + Orthophosphate (R02719, EC 3.1.3.5). Catalysed by 5'/3'-nucleotidase: surE.
  Carbamoyl phosphate => HCO3- + Ammonia. ATP + Ammonia + HCO3- <=> ADP + Carbamoyl phosphate + H2O (R00150, EC 2.7.2.2). Catalysed by carbamate kinase: arcC (OU421_05645).
  ATP => 3',5'-Cyclic AMP. ATP <=> 3',5'-Cyclic AMP + Diphosphate (R00089, EC 4.6.1.1). Catalysed by adenylate cyclase, class 2: cyaB (OU421_11485).
  ATP => dATP. ATP + Formate <=> dATP + CO2 + H2O (R11634, EC 1.1.98.6). Catalysed by ribonucleoside-triphosphate reductase (formate): nrdD (OU421_10295).
  GMP <=> Guanosine. ATP + Guanosine <=> ADP + GMP (R01228, EC 2.7.1.73). Catalysed by nucleoside kinase: OU421_02870.
  dGTP => dGMP. dGTP + H2O <=> dGMP + Diphosphate (R01855, EC 3.6.1.-). Catalysed by XTP/dITP diphosphohydrolase: rdgB (OU421_07735).
  dGMP <=> Deoxyguanosine. dGMP + H2O <=> Deoxyguanosine + Orthophosphate (R01968, EC 3.1.3.5). Catalysed by 5'/3'-nucleotidase: surE.
  N6-Succino-2-amino-2'-deoxyadenylate => dZMP. N6-Succino-2-amino-2'-deoxyadenylate <=> dZMP + Fumarate (R12851, EC 4.3.2.2). Catalysed by adenylosuccinate lyase: purB.
  dZDP => dZTP. dZDP + ATP <=> dZTP + ADP (R12853, EC 2.7.4.6). Catalysed by nucleoside-diphosphate kinase: ndk.
  dGTP => Deoxyguanosine. dGTP + H2O <=> Deoxyguanosine + Triphosphate (R01856, EC 3.1.5.1). Catalysed by dGTPase: OU421_04145.
  GTP => 3',5'-Cyclic GMP. GTP <=> 3',5'-Cyclic GMP + Diphosphate (R00434, EC 4.6.1.1). Catalysed by adenylate cyclase, class 2: cyaB.
  GTP => dGTP. GTP + Formate <=> dGTP + CO2 + H2O (R11633, EC 1.1.98.6). Catalysed by ribonucleoside-triphosphate reductase (formate): nrdD.
  IDP <=> ITP. ATP + IDP <=> ADP + ITP (R00722, EC 2.7.4.6). Catalysed by nucleoside-diphosphate kinase: ndk.
  ITP => IMP. ITP + H2O <=> IMP + Diphosphate (R00720, EC 3.6.1.66). Catalysed by XTP/dITP diphosphohydrolase: rdgB.
  ADP-ribose => D-Ribose 5-phosphate. ADP-ribose + H2O <=> AMP + D-Ribose 5-phosphate (R01054, EC 3.6.1.13, 3.6.1.-). Catalysed by ADP-ribose diphosphatase: OU421_07540.
  alpha-D-Ribose 1-phosphate <=> D-Ribose 5-phosphate (R01057, EC 5.4.2.2). Catalysed by phosphomannomutase / phosphoglucomutase: glmM (OU421_09645).
  XTP => Xanthosine 5'-phosphate. XTP + H2O <=> Xanthosine 5'-phosphate + Diphosphate (R02720, EC 3.6.1.66). Catalysed by XTP/dITP diphosphohydrolase: rdgB.
  dIDP <=> dITP. ATP + dIDP <=> ADP + dITP (R03530, EC 2.7.4.6). Catalysed by nucleoside-diphosphate kinase: ndk.
  dITP => 2'-Deoxyinosine 5'-phosphate. dITP + H2O <=> 2'-Deoxyinosine 5'-phosphate + Diphosphate (R03531, EC 3.6.1.66). Catalysed by XTP/dITP diphosphohydrolase: rdgB.
  3'-AMP => Adenosine. 3'-AMP + H2O <=> Adenosine + Orthophosphate (R01562, EC 3.1.3.6). Catalysed by 5'/3'-nucleotidase: surE.
  Guanosine 3'-phosphate => Guanosine. Guanosine 3'-phosphate + H2O <=> Guanosine + Orthophosphate (R02148, EC 3.1.3.6). Catalysed by 5'/3'-nucleotidase: surE.
  Sulfate => Adenylyl sulfate. ATP + Sulfate <=> Diphosphate + Adenylyl sulfate (R00529, EC 2.7.7.4). Catalysed by sulfate adenylyltransferase subunit 1: OU421_12510; sulfate adenylyltransferase subunit 2: OU421_12515.

The pathway described above: Purine metabolism - Methanogenium organophilum
KEGG pathway mou00230
Class: Metabolism > Nucleotide metabolism

Modules complete in this genome
  Adenine ribonucleotide biosynthesis, IMP => ADP,ATP (M00049)
  PRPP biosynthesis, ribose-5P => PRPP (M00005)
  Pentose bisphosphate pathway (nucleoside degradation), archaea, nucleoside/NMP => 3-PGA/glycerone phosphate (M00968)
